L-threonine degradation via oxydo-reductase pathway in Steroidobacter agaridevorans

Class: Amino-acid degradation. Proteins placed by automatic annotation (unreviewed entries).

Sub-pathway: glycine from L-threonine
Step 1 of 2: L-threonine 3-dehydrogenase (EC 1.1.1.103). Genes: tdh (GCM10011487_64530, A0A829YNR0)
  L-threonine + NAD(+) = (2S)-2-amino-3-oxobutanoate + NADH + H(+) [RHEA:13161]
Step 2 of 2: glycine C-acetyltransferase (EC 2.3.1.29). Genes: kbl (GCM10011487_64520, A0A829YNP2)
  glycine + acetyl-CoA = (2S)-2-amino-3-oxobutanoate + CoA [RHEA:20736]
